Organism: Chloroflexus islandicus. Proteins placed by automatic annotation (unreviewed entries).

Sub-pathway: (S)-tetrahydrodipicolinate from L-aspartate
Step 1 of 4: aspartate kinase (EC 2.7.2.4). Genes: A6A03_19210 (A0A178M0T5)
  L-aspartate + ATP = 4-phospho-L-aspartate + ADP [RHEA:23776]

Sub-pathway: L-lysine from DL-2,6-diaminopimelate
Step 1 of 1: diaminopimelate decarboxylase (EC 4.1.1.20). Genes: lysA (A6A03_17175, A0A178M6A8)
  meso-2,6-diaminopimelate + H(+) = L-lysine + CO2 [RHEA:15101]

Pathway: L-lysine biosynthesis via DAP pathway (amino-acid biosynthesis) in Chloroflexus islandicus.
